Purine nucleoside salvage in Paracoccus liaowanqingii

Class: Purine metabolism. Proteins placed by automatic annotation (unreviewed entries).

Other members. Genes: E4L95_15985 (A0A4Z1C8W0)
